Target: Sfswap
Organism: Rattus norvegicus (translated from human by orthology)
Identifier: A0A0G2JZ87

Regulation collected from pathway and interaction resources:
A6J4J4 acts on Sfswap [NetworKIN, SPIKE; PMID 17570479, 17525332]
Atr acts on Sfswap [SPIKE; PMID 18077418]
A0A0G2JSI8 regulates transcription of Sfswap [HTRIdb; PMID 20610535]
Binding partners, no direction known: Cfap20 [HINT, IntAct; PMID 33961781, 34133714]; Rnps1 [HINT, IntAct, SPIKE; PMID 17353931, 33961781, 17145710]